Nitrate reduction (assimilation) in Paracoccus yeei

Class: Nitrogen metabolism. Proteins placed by automatic annotation (unreviewed entries).

Other members. Genes: A6J80_00885 (A0A1V0GMQ0)
